Dimerization of procaspase-8

Organism: Rattus norvegicus
Source: Reactome R-RNO-69416; GO: positive regulation of endopeptidase activity (GO:0010950)

Inferred computationally, by protein orthology, from the curated human pathway; names of forms and residue numbers follow that pathway's proteins.

Parent pathway: Ligand-dependent caspase activation

Evidence (PubMed): 19851329, 12620240, 20308068

Steps (the source gives no order):

Step 1. TRAIL-mediated dimerization of procaspase-8
Inputs: TNFSF10:TNFRSF10A,B:FADD:CASP8(1-479) [plasma membrane] + CASP8(1-479) [cytosol]
Outputs: TNFSF10:TNFRSF10A,B:FADD:2xCASP8(1-479) [plasma membrane]
Inhibited by: Cflar [cytosol]
Where:
  TNFSF10:TNFRSF10A,B:FADD:CASP8(1-479) = complex of TNFSF10:TNFRSF10A,B:FADD, CASP8(1-479)
  TNFSF10:TNFRSF10A,B:FADD = complex of 2 FADD, TNFSF10:TNFRSF10A,B Trimer
  TNFSF10:TNFRSF10A,B Trimer = complex of 3 TNFSF10:TNFRSF10A,B
  TNFSF10:TNFRSF10A,B = complex of A0A0U5J7B5, DR4,DR5
  DR4,DR5 = any of A0A0G2JZE1(24-468), A0A0G2JZE1(56-440)
  TNFSF10:TNFRSF10A,B:FADD:2xCASP8(1-479) = complex of TNFSF10:TNFRSF10A,B:FADD, procaspase-8 dimer
  procaspase-8 dimer = complex of 2 CASP8(1-479)
Evidence (PubMed): 12620239, 10894160
Follows, from another pathway: TRAIL:TRAIL Receptor Trimer:FADD complex binds procaspase-8 (in TRAIL signaling)

Step 2. TNF-mediated dimerization of procaspase-8
Inputs: TRADD:TRAF2:RIP1:FADD:CASP8(1-479) + CASP8(1-479)
Outputs: TRAF2:TRADD:RIP1:FADD:2xCASP8(1-479)
Location: cytosol
Inhibited by: Cflar
Where:
  TRADD:TRAF2:RIP1:FADD:CASP8(1-479) = complex of CASP8(1-479), TRADD:TRAF2:RIPK1:FADD
  TRADD:TRAF2:RIPK1:FADD = complex of 2 FADD, TRAF2:TRADD:RIPK1
  TRAF2:TRADD:RIPK1 = complex of 3 TRAF2, 3 TRADD, RIPK1
  TRAF2:TRADD:RIP1:FADD:2xCASP8(1-479) = complex of procaspase-8 dimer, TRADD:TRAF2:RIPK1:FADD
Evidence (PubMed): 12887920, 18485876, 12620240

Step 3. FAS-mediated dimerization of procaspase-8
Inputs: FASL:FAS trimer:FADD:CASP8(1-479) [plasma membrane] + CASP8(1-479) [cytosol]
Outputs: FASL:FAS receptor trimer:FADD:procaspase-8-dimer [plasma membrane]
Inhibited by: Cflar [cytosol]
Where:
  FASL:FAS trimer:FADD:CASP8(1-479) = complex of FASL:FAS Receptor Trimer:FADD, CASP8(1-479)
  FASL:FAS Receptor Trimer:FADD = complex of 2 FADD, FASL:FAS Receptor Trimer
  FASL:FAS Receptor Trimer = complex of 3 FASL:FAS Receptor monomer
  FASL:FAS Receptor monomer = complex of FASLG(1-281), FAS
  FASL:FAS receptor trimer:FADD:procaspase-8-dimer = complex of FASL:FAS Receptor Trimer:FADD, procaspase-8 dimer
Evidence (PubMed): 19683492, 12912912, 9721089
Follows, from another pathway: FASL:FAS Receptor Trimer:FADD complex binds pro-Caspase-8 (in FasL/ CD95L signaling)

Genes (10): A0A0G2JZE1, A0A0U5J7B5, Casp8, Cflar, Fadd, Fas, Faslg, Ripk1, Tradd, Traf2